Organism: Natronorubrum bangense JCM 10635. Proteins placed by automatic annotation (unreviewed entries).

Member: GTP 3',8-cyclase (EC 4.1.99.22). Genes: moaA (C494_00492, L9WT71)
  GTP + AH2 + S-adenosyl-L-methionine = (8S)-3',8-cyclo-7,8-dihydroguanosine 5'-triphosphate + 5'-deoxyadenosine + L-methionine + A + H(+) [RHEA:49576]
Member: cyclic pyranopterin monophosphate synthase (EC 4.6.1.17). Genes: moaC (C494_00075, L9WUC1)
  (8S)-3',8-cyclo-7,8-dihydroguanosine 5'-triphosphate = cyclic pyranopterin phosphate + diphosphate [RHEA:49580]
Other members. Genes: C494_11430 (L9WE81), C494_11450 (L9WEB7)

Pathway: molybdopterin biosynthesis (cofactor biosynthesis) in Natronorubrum bangense JCM 10635.
